Glutamate metabolism in Paeniclostridium sordellii SSCC18392
Subsystem of AGORA2 Paeniclostridium sordellii SSCC18392, a genome-scale metabolic model of Paeniclostridium sordellii SSCC18392, version 2.01. It holds 8 reactions and 13 genes.
Reactions are grouped by the subsystem they have in other AGORA2 strains.

- D-Glutamate ⇌ L-glutamate in the cytoplasm. glutamate racemase (EC 5.1.1.3), encoded by Paeniclostridium_sordellii_SSCC18392__.RAST.CDS.2998.
- 2-Oxoglutarate + L-alanine ⇌ L-glutamate + Pyruvate in the cytoplasm. L-Alanine Transaminase (EC 2.6.1.2), no gene assigned.
- ATP + L-glutamate + Ammonium → ADP + L-glutamine + H+ + phosphate in the cytoplasm. Glutamine Synthetase (EC 6.3.1.2), encoded by Paeniclostridium_sordellii_SSCC18392__.RAST.CDS.115.
- L-glutamine + H2O → L-glutamate + Ammonium in the cytoplasm. glutaminase (EC 1.4.1.13, 1.4.7.1, 3.5.1.2, 3.5.1.38, 4.3.3.6, 6.3.4.2, 6.3.5.2, 6.3.5.4, 6.3.5.5), encoded by Paeniclostridium_sordellii_SSCC18392__.RAST.CDS.2864 or Paeniclostridium_sordellii_SSCC18392__.RAST.CDS.734.
- L-glutamate + H+ → 4-Aminobutanoate + CO2 in the cytoplasm. Glutamate Decarboxylase (EC 4.1.1.15), encoded by Paeniclostridium_sordellii_SSCC18392__.RAST.CDS.41 or Paeniclostridium_sordellii_SSCC18392__.RAST.CDS.2642 or Paeniclostridium_sordellii_SSCC18392__.RAST.CDS.43 or Paeniclostridium_sordellii_SSCC18392__.RAST.CDS.2660 or Paeniclostridium_sordellii_SSCC18392__.RAST.CDS.2289 or Paeniclostridium_sordellii_SSCC18392__.RAST.CDS.2291.
- L-glutamate + H2O + NAD+ → 2-Oxoglutarate + H+ + NADH + Ammonium in the cytoplasm. glutamate dehydrogenase (NAD) (EC 1.4.1.4), encoded by Paeniclostridium_sordellii_SSCC18392__.RAST.CDS.3192.
- 2 L-glutamate + NADP+ ⇌ 2-Oxoglutarate + L-glutamine + H+ + NADPH in the cytoplasm. L-Glutamate:NADP+ oxidoreductase (transaminating) (EC 1.4.1.13), encoded by Paeniclostridium_sordellii_SSCC18392__.RAST.CDS.371 and Paeniclostridium_sordellii_SSCC18392__.RAST.CDS.103.
- 1-Pyrroline-5-carboxylate + 2 H2O + NAD+ → L-glutamate + H+ + NADH in the cytoplasm. 1-pyrroline-5-carboxylate dehydrogenase (EC 1.5.1.12), no gene assigned.